UDP-D-apiose biosynthesis

Organism: Rosa chinensis
Source: Plant Reactome R-RCH-5654894; GO: UDP-D-apiose biosynthetic process (GO:0033352)

Inferred computationally, by protein orthology, from the curated rice pathway; names of forms and residue numbers follow that pathway's proteins.

Parent pathway: Carbohydrate metabolism

Steps:

Step 1. UDP-?-D-glucuronate [cytosol]->UDP-alpha-D-apiose [cytosol]
Inputs: UDP-?-D-glucuronate + H+
Outputs: UDP-alpha-D-apiose + CO2
Compartment: cytosol
Catalysed by: LOC112165464, catalytic activity
Where:
  UDP-?-D-glucuronate = UDP-alpha-D-glucuronate(3-)

Participating genes (1): LOC112165464